Organism: Wansuia hejianensis. Proteins placed by automatic annotation (unreviewed entries).

Member: molybdopterin molybdotransferase (EC 2.10.1.1). Genes: H9Q79_11650 (A0A7G9G9U4)
  adenylyl-molybdopterin + molybdate = Mo-molybdopterin + AMP + H(+) [RHEA:35047]
Member: GTP 3',8-cyclase (EC 4.1.99.22). Genes: moaA (H9Q79_11640, A0A7G9G9U2)
  GTP + AH2 + S-adenosyl-L-methionine = (8S)-3',8-cyclo-7,8-dihydroguanosine 5'-triphosphate + 5'-deoxyadenosine + L-methionine + A + H(+) [RHEA:49576]
Member: cyclic pyranopterin monophosphate synthase (EC 4.6.1.17). Genes: moaC (H9Q79_11645, A0A7G9G9U3)
  (8S)-3',8-cyclo-7,8-dihydroguanosine 5'-triphosphate = cyclic pyranopterin phosphate + diphosphate [RHEA:49580]

Pathway: molybdopterin biosynthesis (cofactor biosynthesis) in Wansuia hejianensis.
